L-serine biosynthesis in Brasilonema sennae CENA114

Class: Amino-acid biosynthesis. Proteins placed by automatic annotation (unreviewed entries).

Sub-pathway: L-serine from 3-phospho-D-glycerate
Step 1 of 3: phosphoglycerate dehydrogenase (EC 1.1.1.95); 2-oxoglutarate reductase (EC 1.1.1.399). Genes: DP114_24140 (A0A856MMY9)
  (2R)-3-phosphoglycerate + NAD(+) = 3-phosphooxypyruvate + NADH + H(+) [RHEA:12641]
  (R)-2-hydroxyglutarate + NAD(+) = 2-oxoglutarate + NADH + H(+) [RHEA:49612]
Step 2 of 3: phosphoserine transaminase (EC 2.6.1.52). Genes: DP114_23815 (A0A856MJN8)
  O-phospho-L-serine + 2-oxoglutarate = 3-phosphooxypyruvate + L-glutamate [RHEA:14329]
